# Coenzyme metabolism > iron-sulfur cluster assembly machinery > mitochondrial ISC system > transfer phase

Organism: Manihot esculenta
Source: MapMan bin assignment (MapMan store resource 540)

Coenzyme metabolism > iron-sulfur cluster assembly machinery > mitochondrial ISC system > transfer phase > IscA1-IscA2 scaffold heterodimer (2):
manes.09g055900, LOC110621760

Coenzyme metabolism > iron-sulfur cluster assembly machinery > mitochondrial ISC system > transfer phase > assembly factor (INDL) (1):
LOC110611238

Coenzyme metabolism > iron-sulfur cluster assembly machinery > mitochondrial ISC system > transfer phase > assembly factor (COG0354m/IBA57.1) (1):
- LOC110628558 (putative transferase At4g12130, mitochondrial)

Coenzyme metabolism > iron-sulfur cluster assembly machinery > mitochondrial ISC system > transfer phase > chaperone (HSCA) (2):
- LOC110619268 (heat shock 70 kDa protein, mitochondrial)
- LOC110624838 (heat shock 70 kDa protein, mitochondrial)

Coenzyme metabolism > iron-sulfur cluster assembly machinery > mitochondrial ISC system > transfer phase > chaperone (HSCB) (1):
LOC110621003

Identifier: 7.11.2.2
Parent bin: Coenzyme metabolism > iron-sulfur cluster assembly machinery > mitochondrial ISC system
Child terms with annotated genes: Coenzyme metabolism > iron-sulfur cluster assembly machinery > mitochondrial ISC system > transfer phase > IscA1-IscA2 scaffold heterodimer (2); Coenzyme metabolism > iron-sulfur cluster assembly machinery > mitochondrial ISC system > transfer phase > assembly factor (INDL) (1); Coenzyme metabolism > iron-sulfur cluster assembly machinery > mitochondrial ISC system > transfer phase > assembly factor (COG0354m/IBA57.1) (1); Coenzyme metabolism > iron-sulfur cluster assembly machinery > mitochondrial ISC system > transfer phase > chaperone (HSCA) (2); Coenzyme metabolism > iron-sulfur cluster assembly machinery > mitochondrial ISC system > transfer phase > chaperone (HSCB) (1)
